Pathway: beta-Alanine metabolism - Macrobrachium rosenbergii (giant freshwater prawn)
KEGG pathway mrj00410
Organism: Macrobrachium rosenbergii (giant freshwater prawn) (Eukaryotes > Animals > other Arthropods > Crustaceans)
The steps and any description are KEGG's general ones. This genome's genes are matched to them by orthology.
Only part of this genome's gene assignments is listed here.
Class: Metabolism > Metabolism of other amino acids

## Pyrimidine degradation, uracil => beta-alanine, thymine => 3-aminoisobutanoate (module M00046, complete in this genome)
(1) Uracil <=> 5,6-Dihydrouracil. 5,6-Dihydrouracil + NADP+ <=> Uracil + NADPH + H+ (R00978, EC 1.3.1.2). Catalysed by dihydropyrimidine dehydrogenase (NADP+): su(r) (136835538).
(2) 5,6-Dihydrouracil <=> 3-Ureidopropionate. 5,6-Dihydrouracil + H2O <=> 3-Ureidopropionate (R02269, EC 3.5.2.2). Catalysed by dihydropyrimidinase: CRMP (136834231).
(3) 3-Ureidopropionate <=> beta-Alanine. 3-Ureidopropionate + H2O <=> beta-Alanine + CO2 + Ammonia (R00905, EC 3.5.1.6). Catalysed by beta-ureidopropionase: pyd3 (136851296).
(4) New starting compound: Thymine => (R)-5,6-Dihydrothymine. (R)-5,6-Dihydrothymine + NADP+ <=> Thymine + NADPH + H+ (R01415, EC 1.3.1.2). Catalysed by dihydropyrimidine dehydrogenase (NADP+): su(r).
(5) (R)-5,6-Dihydrothymine => (R)-3-Ureidoisobutyrate. (R)-5,6-Dihydrothymine + H2O <=> (R)-3-Ureidoisobutyrate (R03055, EC 3.5.2.2). Catalysed by dihydropyrimidinase: CRMP.
(6) (R)-3-Ureidoisobutyrate => (R)-3-Amino-2-methylpropanoate. (R)-3-Ureidoisobutyrate + H2O <=> (R)-3-Amino-2-methylpropanoate + CO2 + Ammonia (R04666, EC 3.5.1.6). Catalysed by beta-ureidopropionase: pyd3.

## Malonate semialdehyde pathway, propanoyl-CoA => acetyl-CoA (module M00013, partly present)
(1) Propanoyl-CoA <=> Propenoyl-CoA. Electron-transferring flavoprotein + Propanoyl-CoA <=> Reduced electron-transferring flavoprotein + Propenoyl-CoA (R04432, EC 1.3.8.1). Catalysed by butyryl-CoA dehydrogenase: Arc42 (136847218). Alternatively: Propanoyl-CoA + Oxygen <=> Propenoyl-CoA + Hydrogen peroxide (R12356, EC 1.3.3.6). Catalysed by acyl-CoA oxidase: 136830219, 136830220, 136846470, 136852206, 136852575.
(2) Propenoyl-CoA <=> 3-Hydroxypropionyl-CoA. 3-Hydroxypropionyl-CoA <=> Propenoyl-CoA + H2O (R03045, EC 4.2.1.17). Catalysed by enoyl-CoA hydratase: 136841846; enoyl-CoA hydratase / long-chain 3-hydroxyacyl-CoA dehydrogenase: 136840237.
(3) 3-Hydroxypropionyl-CoA <=> 3-Hydroxypropanoate. 3-Hydroxypropanoate + CoA <=> 3-Hydroxypropionyl-CoA + H2O (R03158, EC 3.1.2.4). Catalysed by 3-hydroxyisobutyryl-CoA hydrolase: Hibch (136851419).
(4) 3-Hydroxypropanoate <=> 3-Oxopropanoate. Reaction R01608.
(5) 3-Oxopropanoate => Acetyl-CoA. 3-Oxopropanoate + CoA + NAD+ <=> Acetyl-CoA + CO2 + NADH + H+ (R00705, EC 1.2.1.18, 1.2.1.27). Catalysed by malonate-semialdehyde dehydrogenase (acetylating) / methylmalonate-semialdehyde dehydrogenase: 136836710. Alternatively: 3-Oxopropanoate + CoA + NADP+ <=> Acetyl-CoA + CO2 + NADPH + H+ (R00706, EC 1.2.1.18). Catalysed by malonate-semialdehyde dehydrogenase (acetylating) / methylmalonate-semialdehyde dehydrogenase: 136836710.

## Further reactions
* beta-Alanine <=> 3-Oxopropanoate. beta-Alanine + 2-Oxoglutarate <=> 3-Oxopropanoate + L-Glutamate (R00908, EC 2.6.1.19). Catalysed by 4-aminobutyrate aminotransferase / (S)-3-amino-2-methylpropionate transaminase: Gabat (136828948).
* Carnosine => beta-Alanine + L-Histidine. Carnosine + H2O <=> beta-Alanine + L-Histidine (R01166, EC 3.4.13.18). Catalysed by cytosolic nonspecific dipeptidase: Cndp2 (136841495).
* L-Aspartate => beta-Alanine. L-Aspartate <=> beta-Alanine + CO2 (R00489, EC 4.1.1.11, 4.1.1.15). Catalysed by glutamate decarboxylase: Gad1 (136854976); sulfinoalanine decarboxylase / aspartate 1-decarboxylase: 136826980, 136826981, 136826982, black (136849136), 136856310.
* Malonyl-CoA => Acetyl-CoA. Malonyl-CoA <=> Acetyl-CoA + CO2 (R00233, EC 4.1.1.9). Catalysed by malonyl-CoA decarboxylase: 136829462.
* Spermine => Spermidine + 3-Aminopropanal. Spermine + Oxygen + H2O <=> Spermidine + 3-Aminopropanal + Hydrogen peroxide (R09076, EC 1.5.3.16). Catalysed by spermine oxidase: 136829482, 136832053, 136832054, 136841866, 136841998, 136842108.
* 3-Aminopropanal => beta-Alanine. 3-Aminopropanal + NAD+ + H2O <=> beta-Alanine + NADH + H+ (R00904, EC 1.2.1.3, 1.2.1.5). Catalysed by aldehyde dehydrogenase (NAD+): 136825446, Aldh (136838686), 136851566; aldehyde dehydrogenase (NAD(P)+): 136827942, 136838724; aldehyde dehydrogenase family 9 member A1: 136832278; aldehyde dehydrogenase family 7 member A1: Aldh7A1 (136830293).
* 4-Aminobutyraldehyde => 4-Aminobutanoate. 4-Aminobutyraldehyde + NAD+ + H2O <=> 4-Aminobutanoate + NADH + H+ (R02549, EC 1.2.1.3). Catalysed by aldehyde dehydrogenase (NAD+): 136825446, Aldh, 136851566; aldehyde dehydrogenase family 9 member A1: 136832278; aldehyde dehydrogenase family 7 member A1: Aldh7A1.

## Modules complete in this genome
* Pyrimidine degradation, uracil => beta-alanine, thymine => 3-aminoisobutanoate (M00046)
